# Chromatin organisation > nucleosome remodeling > ETL1 chromatin remodeling complex

Organism: Tarenaya hassleriana
Source: MapMan bin assignment (PLAZA 5.0)

Chromatin organisation > nucleosome remodeling > ETL1 chromatin remodeling complex > ATPase component Etl1 (2):
- THA.LOC104805118
- THA.LOC104824105

Identifier: 12.4.6
Parent bin: Chromatin organisation > nucleosome remodeling
Child terms with annotated genes: Chromatin organisation > nucleosome remodeling > ETL1 chromatin remodeling complex > ATPase component Etl1 (2)
